Protein modification > acetylation > NatA N-terminal acetylase complex
Carica papaya, MapMan bin assignment (PLAZA 5.0)

Identifier: 18.2.1
Parent bin: Protein modification > acetylation
Child terms with annotated genes: Protein modification > acetylation > NatA N-terminal acetylase complex > catalytic component NAA10 (1)

Protein modification > acetylation > NatA N-terminal acetylase complex > catalytic component NAA10 (1):
- Cpa.g.sc125.49
